Riboflavin biosynthesis in Photobacterium aphoticum

Class: Cofactor biosynthesis. Proteins placed by automatic annotation (unreviewed entries).

Sub-pathway: 2-hydroxy-3-oxobutyl phosphate from D-ribulose 5-phosphate
Step 1 of 1: 3,4-dihydroxy-2-butanone-4-phosphate synthase (EC 4.1.99.12). Genes: ribB (ABT58_06115, A0A090QIC8), ribB (ABT58_03365, A0A0J1GSI0)
  D-ribulose 5-phosphate = (2S)-2-hydroxy-3-oxobutyl phosphate + formate + H(+) [RHEA:18457]

Sub-pathway: 5-amino-6-(D-ribitylamino)uracil from GTP
Step 1 of 4: GTP cyclohydrolase II (EC 3.5.4.25). Genes: ribA (ABT58_01665, A0A0J1GST9)
  GTP + 4 H2O = 2,5-diamino-6-hydroxy-4-(5-phosphoribosylamino)-pyrimidine + formate + 2 phosphate + 3 H(+) [RHEA:23704]
Step 2 of 4: diaminohydroxyphosphoribosylaminopyrimidine deaminase (EC 3.5.4.26); 5-amino-6-(5-phosphoribosylamino)uracil reductase (EC 1.1.1.193). Genes: ribD (ABT58_03355, A0A0J1JK32)
  2,5-diamino-6-hydroxy-4-(5-phosphoribosylamino)-pyrimidine + H2O + H(+) = 5-amino-6-(5-phospho-D-ribosylamino)uracil + NH4(+) [RHEA:21868]
  5-amino-6-(5-phospho-D-ribitylamino)uracil + NADP(+) = 5-amino-6-(5-phospho-D-ribosylamino)uracil + NADPH + H(+) [RHEA:17845]

Sub-pathway: riboflavin from 2-hydroxy-3-oxobutyl phosphate and 5-amino-6-(D-ribitylamino)uracil
Step 1 of 2: 6,7-dimethyl-8-ribityllumazine synthase (EC 2.5.1.78). Genes: ribH (ABT58_03370, A0A090QY12)
  (2S)-2-hydroxy-3-oxobutyl phosphate + 5-amino-6-(D-ribitylamino)uracil = 6,7-dimethyl-8-(1-D-ribityl)lumazine + phosphate + 2 H2O + H(+) [RHEA:26152]
